L-kynurenine degradation in Paraburkholderia caffeinitolerans

Class: Amino-acid degradation. Proteins placed by automatic annotation (unreviewed entries).

Sub-pathway: L-alanine and anthranilate from L-kynurenine
Step 1 of 1: kynureninase (EC 3.7.1.3). Genes: kynU_1 (LMG28688_00101, A0A6J5FE31), kynU_2 (LMG28688_02616, A0A6J5FY30)
  3-hydroxy-L-kynurenine + H2O = 3-hydroxyanthranilate + L-alanine + H(+) [RHEA:25143]
  L-kynurenine + H2O = anthranilate + L-alanine + H(+) [RHEA:16813]
